Pathway: Flavone and flavonol biosynthesis - Arabidopsis thaliana (thale cress)
KEGG pathway ath00944
Organism: Arabidopsis thaliana (thale cress) (Eukaryotes > Plants > Eudicots > Mustard family)
Class: Metabolism > Biosynthesis of other secondary metabolites

Flavones and flavonols (3-hydroxyflavones) are common flavonoids in the plant kingdom. They are synthesized as part of the flavonoid modification pathways in aglycone and glucoside forms.

Reactions
* Apigenin => Luteolin. Apigenin + [Reduced NADPH---hemoprotein reductase] + Oxygen <=> Luteolin + [Oxidized NADPH---hemoprotein reductase] + H2O (R06537, EC 1.14.14.82). Catalysed by flavonoid 3'-monooxygenase: TT7 (AT5G07990).
* Luteolin => Chrysoeriol. S-Adenosyl-L-methionine + Luteolin <=> S-Adenosyl-L-homocysteine + Chrysoeriol (R03587, EC 2.1.1.42). Catalysed by caffeic acid 3-O-methyltransferase / acetylserotonin O-methyltransferase / flavone 3'-O-methyltransferase: OMT1 (AT5G54160).
* Kaempferol => Quercetin. Kaempferol + [Reduced NADPH---hemoprotein reductase] + Oxygen <=> Quercetin + [Oxidized NADPH---hemoprotein reductase] + H2O (R06538, EC 1.14.14.82). Catalysed by flavonoid 3'-monooxygenase: TT7.
* Quercetin => Isoquercitrin. UDP-glucose + Quercetin <=> UDP + Isoquercitrin (R02158, EC 2.4.1.91). Catalysed by flavonol 3-O-glucosyltransferase: UGT78D2 (AT5G17050).
* Quercetin => Quercitrin. Quercetin + UDP-L-rhamnose <=> Quercitrin + UDP (R09803, EC 2.4.1.-). Catalysed by flavonol-3-O-rhamnosyltransferase: UGT78D1 (AT1G30530).
* Quercitrin => Quercetin 3-O-rhamnoside 7-O-glucoside. Quercitrin + UDP-glucose <=> Quercetin 3-O-rhamnoside 7-O-glucoside + UDP (R09804, EC 2.4.1.-). Catalysed by flavonol-3-O-L-rhamnoside-7-O-glucosyltransferase: UGT73C6 (AT2G36790).
* Kaempferol => Kaempferol 3-O-glucoside. Kaempferol + UDP-glucose <=> Kaempferol 3-O-glucoside + UDP (R06611, EC 2.4.1.91). Catalysed by flavonol 3-O-glucosyltransferase: UGT78D2.
* Kaempferol => Afzelin. Kaempferol + UDP-L-rhamnose <=> Afzelin + UDP (R09802, EC 2.4.1.-). Catalysed by flavonol-3-O-rhamnosyltransferase: UGT78D1.
* Afzelin => Kaempferol 3-O-rhamnoside-7-O-glucoside. Afzelin + UDP-glucose <=> Kaempferol 3-O-rhamnoside-7-O-glucoside + UDP (R12047, EC 2.4.1.-). Catalysed by flavonol-3-O-L-rhamnoside-7-O-glucosyltransferase: UGT73C6.

Compounds on the reference map, across all species
Quercetin; Quercetin 3-sulfate; Quercetin 3,3'-bissulfate; Quercetin 3,4'-bissulfate; 3,7-Di-O-methylquercetin; Vitexin; Acacetin; Apigenin; Luteolin; Isovitexin; Quercitrin; Luteolin 7-O-glucuronide; Quercetin 3,3',7-trissulfate; Quercetin 3,4',7-trissulfate; Luteolin 7-O-beta-D-glucoside; Vitexin 2''-O-beta-D-glucoside; Isovitexin 2''-O-beta-D-glucoside; Chrysoeriol; 3-O-Methylquercetin; 3,7,4'-Tri-O-methylquercetin; Apigenin 7-O-beta-D-glucoside; Apigenin 7-O-[beta-D-apiosyl-(1->2)-beta-D-glucoside]; Luteolin 7-O-[beta-D-glucuronosyl-(1->2)-beta-D-glucuronide]-4'-O-beta-D-glucuronide; Malonylapiin; Isoquercitrin; Rutin; Kaempferol; Kaempferide; Myricetin; Quercetin 3-(2G-xylosylrutinoside); Syringetin; Kaempferol 3-O-glucoside; Kaempferol-3-O-galactoside; Apigenin 7-O-neohesperidoside; Vitexin 2''-O-beta-L-rhamnoside; Isoswertisin 2''-rhamnoside; Scolymoside; Luteolin 7-O-[beta-D-glucuronosyl-(1->2)-beta-D-glucuronide]; Laricitrin; Kaempferol 3-O-beta-D-glucosyl-(1->2)-beta-D-glucoside; Kaempferol 3-sophorotrioside; Kaempferol 3-O-[6-(4-coumaroyl)-beta-D-glucosyl-(1->2)-beta-D-glucosyl-(1->2)-beta-D-glucoside]; Quercetin 3-O-[beta-D-xylosyl-(1->2)-beta-D-glucoside]; Quercetin 3-O-(6-O-malonyl-beta-D-glucoside); Quercetin 3-O-beta-D-glucosyl-(1->2)-beta-D-glucoside; Quercetin 3-sophorotrioside; Kaempferol 3-O-beta-D-glucosylgalactoside; Afzelin; Quercetin 3-O-rhamnoside 7-O-glucoside; Kaempferol-3-O-rutinoside; Kaempferol 3-O-rhamnoside-7-O-glucoside

Related pathways
* Flavonoid biosynthesis

References
* De Luca V and Ibrahim RK. Enzymatic synthesis of polymethylated flavonols in Chrysosplenium americanum. I. Partial purification and some properties of S-adenosyl-L-methionine:flavonol 3-, 6-, 7-, and 4'-O-methyltransferases. Arch Biochem Biophys 238:596-605 (1985) PMID:3994393
* Jourdan PS and Mansell RL. Isolation and partial characterization of three glucosyl transferases involved in the biosynthesis of flavonol triglucosides in Pisum sativum L. Arch Biochem Biophys 213:434-43 (1982) PMID:6462109
* Miller KD et al. Purification, cloning, and heterologous expression of a catalytically efficient flavonol 3-O-galactosyltransferase expressed in the male gametophyte of Petunia hybrida. J Biol Chem 274:34011-9 (1999) doi:10.1074/jbc.274.48.34011
* Cacace S et al. A flavonol O-methyltransferase from Catharanthus roseus performing two sequential methylations. Phytochemistry 62:127-37 (2003) doi:10.1016/S0031-9422(02)00483-1
* Tohge T et al. Functional genomics by integrated analysis of metabolome and transcriptome of Arabidopsis plants over-expressing an MYB transcription factor. Plant J 42:218-35 (2005) doi:10.1111/j.1365-313X.2005.02371.x
* Kubo H et al. Anthocyaninless1 gene of Arabidopsis thaliana encodes a UDP-glucose:flavonoid-3-O-glucosyltransferase. J Plant Res 120:445-9 (2007) doi:10.1007/s10265-006-0067-7
* Knogge W and Weissenbock G. Tissue-distribution of secondary phenolic biosynthesis in developing primary leaves of Avena sativa L. Planta 167:196-205 (1986) doi:10.1007/BF00391415
* Anhalt S and Weissenbock G. Subcellular localization of luteolin glucuronides and related enzymes in rye mesophyll. Planta 187:83-8 (1992) doi:10.1007/BF00201627
* Suzuki H et al. cDNA cloning and functional characterization of flavonol 3-O-glucoside-6"-O-malonyltransferases from flowers of Verbena hybrida and Lamium purpureum. J Mol Catal B 28:87-93 (2004) doi:10.1016/j.molcatb.2004.01.005
